L-cysteine biosynthesis VI (from L-methionine)

Organism: Pseudomonas fluorescens SBW25
Source: PFLU216595Cyc 22.5 (computationally predicted pathway/genome database)

Identifier: PWY-I9
Synonyms: reverse transsulfuration; methionine to cysteine transsulfuration
Pathway class: L-cysteine Biosynthesis
Sub-pathways: S-adenosyl-L-methionine biosynthesis
Evidence: computational

Reactions in order:
[S-adenosyl-L-methionine biosynthesis]
1. ATP + L-methionine + H2O => S-adenosyl-L-methionine + phosphate + diphosphate (EC 2.5.1.6; S-ADENMETSYN-RXN)
   enzyme: S-adenosylmethionine synthase, encoded by PFLU_RS28105
2. S-adenosyl-L-methionine + a demethylated methyl donor => S-adenosyl-L-homocysteine + a methylated methyl donor + H+ (EC 2.1.1; RXN-7605)
   no enzyme is linked to this step in the database
3. S-adenosyl-L-homocysteine + H2O => S-ribosyl-L-homocysteine + adenine (EC 3.2.2.9; ADENOSYLHOMOCYSTEINE-NUCLEOSIDASE-RXN)
   no enzyme is linked to this step in the database
4. S-ribosyl-L-homocysteine => L-homocysteine + autoinducer 2 (EC 4.4.1.21; RIBOSYLHOMOCYSTEINASE-RXN)
   no enzyme is linked to this step in the database
5. L-serine + L-homocysteine => L-cystathionine + H2O (EC 4.2.1.22; CYSTATHIONINE-BETA-SYNTHASE-RXN)
   enzyme: cystathionine beta-synthase, encoded by PFLU_RS16620
6. L-cystathionine + succinate + H+ <=> O-succinyl-L-homoserine + L-cysteine (EC 2.5.1.48; O-SUCCHOMOSERLYASE-RXN)
   enzyme: cystathionine beta-lyase, encoded by PFLU_RS16625

Genes (3): PFLU_RS28105, PFLU_RS16620, PFLU_RS16625
